Protoheme biosynthesis in Kocuria rosea subsp. polaris

Class: Porphyrin-containing compound metabolism. Proteins placed by automatic annotation (unreviewed entries).

Member: coproporphyrinogen III oxidase (coproporphyrin-forming) (EC 1.3.3.15). Genes: GY22_11085 (A0A0A6YCE2)
  coproporphyrinogen III + 3 O2 = coproporphyrin III + 3 H2O2 [RHEA:43436]
Member: coproporphyrin ferrochelatase (EC 4.99.1.9). Genes: cpfC (GY22_11075, A0A0A6VSE2)
  Fe-coproporphyrin III + 2 H(+) = coproporphyrin III + Fe(2+) [RHEA:49572]
